Pathway: Vancomycin resistance - Staphylococcus aureus subsp. aureus Newman
KEGG pathway sae01502
Organism: Staphylococcus aureus subsp. aureus Newman (Prokaryotes > Bacteria > Bacilli > Staphylococcus)
The steps and any description are KEGG's general ones. This genome's genes are matched to them by orthology.
Class: Human Diseases > Drug resistance: antimicrobial

Genes
ddl (NWMN_1987): D-alanine-D-alanine ligase [K01921; EC 6.3.2.4]
alr2 (NWMN_1310): alanine racemase 2 [K01775; EC 5.1.1.1]
alr (NWMN_1975): alanine racemase [K01775; EC 5.1.1.1]
murF (NWMN_1986): UDP-N-acetylmuramoyl-tripeptide-D-alanyl-D-alanine ligase [K01929; EC 6.3.2.10]
mraY (NWMN_1092): phospho-N-acetylmuramoyl-pentapeptide-transferase [K01000; EC 2.7.8.13]
murG (NWMN_1330): UDP-N-acetylglucosamine-N-acetylmuramyl-(pentapeptide) pyrophosphoryl-undecaprenol N-acetylglucosamine transferase [K02563; EC 2.4.1.227]
